One subsystem of AGORA2 Lascolabacillus massiliensis DSM 100190, a genome-scale metabolic model of Lascolabacillus massiliensis DSM 100190, version 2.01: 7 reactions and 2 genes.
Reactions are grouped by the subsystem they have in other AGORA2 strains.

1. Cobinamide adenyltransferase, EC 2.5.1.17
   ATP + Cobinamide + proton <-> Adenosyl cobinamide + triphosphate(5-)  (cytoplasm)
   Genes: BN1354_RS06960 or BN1354_RS11290

2. Adenosyl cobinamide kinase, EC 2.7.1.156
   Adenosyl cobinamide + ATP -> Adenosyl cobinamide phosphate + ADP + proton  (cytoplasm)

3. Adenosyl cobinamide phosphate guanyltransferase, EC 2.7.1.156
   Adenosyl cobinamide phosphate + GTP + proton -> Adenosine-GDP-cobinamide + Diphosphate  (cytoplasm)

4. Adenosylcobalamin 5-phosphate synthase, EC 3.1.3.73
   Adenosine-GDP-cobinamide + N1-(alpha-D-ribosyl)-5,6-dimethylbenzimidazole -> Adenosylcobalamin + GMP + proton  (cytoplasm)

5. cob(I)alamin adenosyltransferase, EC 2.5.1.17
   ATP + Cob(I)alamin + proton <-> Adenosylcobalamin + triphosphate(5-)  (cytoplasm)
   Genes: BN1354_RS06960 or BN1354_RS11290

6. cob(I)yrinic acid a,c-diamide adenosyltransferase, EC 2.5.1.17
   ATP + Cob(I)yrinate a,c diamide + proton -> Adenosyl cobyrinate diamide + triphosphate(5-)  (cytoplasm)
   Genes: BN1354_RS06960 or BN1354_RS11290

7. alpha-ribazole 5-phosphate phosphatase, EC 3.1.3.-
   N1-(5-Phospho-alpha-D-ribosyl)-5,6-dimethylbenzimidazole + Water -> hydrogenphosphate + N1-(alpha-D-ribosyl)-5,6-dimethylbenzimidazole  (cytoplasm)

Genes: BN1354_RS06960, BN1354_RS11290

Subsystem: Vitamin B12 metabolism